L-leucine biosynthesis in Sunxiuqinia dokdonensis

Class: Amino-acid biosynthesis. Proteins placed by automatic annotation (unreviewed entries).

Sub-pathway: L-leucine from 3-methyl-2-oxobutanoate
Step 1 of 4: 2-isopropylmalate synthase (EC 2.3.3.13). Genes: leuA (NC99_25030, A0A0L8V870)
  3-methyl-2-oxobutanoate + acetyl-CoA + H2O = (2S)-2-isopropylmalate + CoA + H(+) [RHEA:21524]
Step 2 of 4: 3-isopropylmalate dehydratase (EC 4.2.1.33). Genes: leuC (NC99_25040, A0A0L8V8A2), leuD (NC99_25050, A0A0L8V923)
  (2R,3S)-3-isopropylmalate = (2S)-2-isopropylmalate [RHEA:32287]
Step 3 of 4: 3-isopropylmalate dehydrogenase (EC 1.1.1.85). Genes: leuB (NC99_25070, A0A0L8V8B0)
  (2R,3S)-3-isopropylmalate + NAD(+) = 4-methyl-2-oxopentanoate + CO2 + NADH [RHEA:32271]
Step 4 of 4: branched-chain-amino-acid transaminase (EC 2.6.1.42). Genes: NC99_03050 (A0A0L8VEK3)
  L-valine + 2-oxoglutarate = 3-methyl-2-oxobutanoate + L-glutamate [RHEA:24813]
  L-leucine + 2-oxoglutarate = 4-methyl-2-oxopentanoate + L-glutamate [RHEA:18321]
  L-isoleucine + 2-oxoglutarate = (S)-3-methyl-2-oxopentanoate + L-glutamate [RHEA:24801]
